Butanoate metabolism in Pantoea alhagi LTYR 11Z
Subsystem of EMBL GEMs Pantoea alhagi LTYR 11Z, a genome-scale metabolic model of Pantoea alhagi LTYR 11Z. It holds 3 reactions and 4 genes.
The model file names no subsystems; reactions are grouped by the subsystem or pathway that their identifiers have in BiGG, VMH, KEGG or MetaCyc, so a group may be only a fragment of its pathway.

1. Acetoin dehydrogenase (ACTD), EC 1.1.1.303
   NAD+ + R Acetoin -> H+ + NADH + Diacetyl  (cytosol)
   Genes: WP_085069206.1

2. Acetoin dehydrogenase (ACTDa)
   NADP+ + R Acetoin -> H+ + NADPH + Diacetyl  (cytosol)
   Genes: WP_085069206.1

3. HCO3 equilibration reaction (HCO3E), EC 4.2.1.1
   CO2 + H2O <-> H+ + Bicarbonate  (cytosol)
   Genes: WP_085067954.1 or WP_085069985.1 or WP_085072281.1 (can also be spontaneous)

Genes: WP_085069206.1, WP_085067954.1, WP_085069985.1, WP_085072281.1